# Propanoate metabolism - Klebsiella grimontii
KEGG pathway kgr00640
Organism: Klebsiella grimontii (Prokaryotes > Bacteria > Enterobacteria > Klebsiella)
Projected from a reference pathway through KEGG orthologs, so not all of it need apply to this organism.
Class: Metabolism > Carbohydrate metabolism

Reactions:
  Propenoyl-CoA <=> 3-Hydroxypropionyl-CoA. 3-Hydroxypropionyl-CoA <=> Propenoyl-CoA + H2O (R03045, EC 4.2.1.17). Catalysed by enoyl-CoA hydratase: JJJ10_15235; 3-hydroxyacyl-CoA dehydrogenase / enoyl-CoA hydratase / 3-hydroxybutyryl-CoA epimerase: fadJ (JJJ10_07890); 3-hydroxyacyl-CoA dehydrogenase / enoyl-CoA hydratase / 3-hydroxybutyryl-CoA epimerase / enoyl-CoA isomerase: fadB (JJJ10_26460).
  3-Oxopropanoate => Acetyl-CoA. 3-Oxopropanoate + CoA + NAD+ <=> Acetyl-CoA + CO2 + NADH + H+ (R00705, EC 1.2.1.18, 1.2.1.27). Catalysed by malonate-semialdehyde dehydrogenase (acetylating) / methylmalonate-semialdehyde dehydrogenase: JJJ10_24810, JJJ10_25030.
  3-Oxopropanoate => Acetyl-CoA. 3-Oxopropanoate + CoA + NADP+ <=> Acetyl-CoA + CO2 + NADPH + H+ (R00706, EC 1.2.1.18). Catalysed by malonate-semialdehyde dehydrogenase (acetylating) / methylmalonate-semialdehyde dehydrogenase: JJJ10_24810, JJJ10_25030.
  (R)-Methylmalonyl-CoA <=> Succinyl-CoA (R00833, EC 5.4.99.2). Catalysed by methylmalonyl-CoA mutase: scpA (JJJ10_04635).
  (Z)-But-2-ene-1,2,3-tricarboxylate <=> (2S,3R)-3-Hydroxybutane-1,2,3-tricarboxylate. (2S,3R)-3-Hydroxybutane-1,2,3-tricarboxylate <=> (Z)-But-2-ene-1,2,3-tricarboxylate + H2O (R04425, EC 4.2.1.99). Catalysed by aconitate hydratase 2 / 2-methylisocitrate dehydratase: acnB (JJJ10_23175); aconitate hydratase A / 2-methylisocitrate dehydratase: acnA (JJJ10_16110).
  (2S,3R)-3-Hydroxybutane-1,2,3-tricarboxylate <=> Succinate. (2S,3R)-3-Hydroxybutane-1,2,3-tricarboxylate <=> Pyruvate + Succinate (R00409, EC 4.1.3.30). Catalysed by isocitrate/methylisocitrate lyase: aceA (JJJ10_26185).
  Propanoyl-CoA <=> Propionyladenylate. Propionyladenylate + CoA <=> AMP + Propanoyl-CoA (R00926, EC 6.2.1.1). Catalysed by acetyl-CoA synthetase: acs (JJJ10_25765).
  Propionyladenylate <=> Propanoate. ATP + Propanoate <=> Diphosphate + Propionyladenylate (R01354, EC 6.2.1.1). Catalysed by acetyl-CoA synthetase: acs.
  Propanoyl phosphate <=> Propanoyl-CoA. Propanoyl-CoA + Orthophosphate <=> Propanoyl phosphate + CoA (R00921, EC 2.3.1.222, 2.3.1.8). Catalysed by phosphate acetyltransferase: pta (JJJ10_08105); phosphate propanoyltransferase: JJJ10_05450; putative phosphotransacetylase: JJJ10_24490.
  Propanoyl-CoA => Succinyl-CoA. Propanoyl-CoA + Succinate <=> Succinyl-CoA + Propanoate (R11773, EC 2.8.3.27). Catalysed by propionyl-CoA:succinyl-CoA transferase: JJJ10_04620.
  2-Oxobutanoate <=> Propanoyl-CoA. 2-Oxobutanoate + CoA <=> Propanoyl-CoA + Formate (R06987, EC 2.3.1.54). Catalysed by formate C-acetyltransferase: pflB (JJJ10_18500).
  Enzyme N6-(dihydrolipoyl)lysine => Enzyme N6-(lipoyl)lysine. Enzyme N6-(dihydrolipoyl)lysine + NAD+ <=> Enzyme N6-(lipoyl)lysine + NADH + H+ (R07618, EC 1.8.1.4). Catalysed by dihydrolipoyl dehydrogenase: lpdA (JJJ10_14225), lpdA (JJJ10_23195).
  Propanoate <=> Propanoyl-CoA. Acetyl-CoA + Propanoate <=> Acetate + Propanoyl-CoA (R00928, EC 2.8.3.1). Catalysed by propionate CoA-transferase: JJJ10_04910.
  Propanoate <=> Propanoyl phosphate. ATP + Propanoate <=> ADP + Propanoyl phosphate (R01353, EC 2.7.2.1, 2.7.2.15). Catalysed by acetate kinase: ackA (JJJ10_08110); propionate kinase: JJJ10_05400.
  Propenoyl-CoA => Propanoyl-CoA. Propanoyl-CoA + NADP+ <=> Propenoyl-CoA + NADPH + H+ (R00919, EC 1.3.1.-). Catalysed by acrylyl-CoA reductase (NADPH): JJJ10_02490.
  beta-Alanine <=> 3-Oxopropanoate. beta-Alanine + 2-Oxoglutarate <=> 3-Oxopropanoate + L-Glutamate (R00908, EC 2.6.1.19). Catalysed by 4-aminobutyrate aminotransferase: JJJ10_01655.
  Acetyl-CoA => Malonyl-CoA. ATP + Acetyl-CoA + HCO3- <=> ADP + Orthophosphate + Malonyl-CoA (R00742, EC 6.4.1.2). Catalysed by acetyl-CoA carboxylase, biotin carboxylase subunit: accC (JJJ10_02470); acetyl-CoA carboxylase carboxyl transferase subunit alpha: accA (JJJ10_22800); acetyl-CoA carboxylase carboxyl transferase subunit beta: accD (JJJ10_07975); acetyl-CoA carboxylase biotin carboxyl carrier protein: accB (JJJ10_02475).
  (S)-Methylmalonyl-CoA => Propanoyl-CoA. (S)-Methylmalonyl-CoA <=> Propanoyl-CoA + CO2 (R00923, EC 4.1.1.-). Catalysed by methylmalonyl-CoA decarboxylase: scpB (JJJ10_04625).
  (S)-Methylmalonate semialdehyde => Propanoyl-CoA. (S)-Methylmalonate semialdehyde + CoA + NAD+ <=> Propanoyl-CoA + CO2 + NADH + H+ (R00935, EC 1.2.1.27). Catalysed by malonate-semialdehyde dehydrogenase (acetylating) / methylmalonate-semialdehyde dehydrogenase: JJJ10_24810, JJJ10_25030.
  Succinate <=> Succinyl-CoA. ATP + Succinate + CoA <=> ADP + Orthophosphate + Succinyl-CoA (R00405, EC 6.2.1.5). Catalysed by succinyl-CoA synthetase alpha subunit: sucD (JJJ10_19595); succinyl-CoA synthetase beta subunit: sucC (JJJ10_19600).
  2-Hydroxybutanoic acid <=> 2-Oxobutanoate. 2-Hydroxybutanoic acid + NAD+ <=> 2-Oxobutanoate + NADH + H+ (R01000, EC 1.1.1.27). Catalysed by L-lactate dehydrogenase: JJJ10_13435.
  Glycerone phosphate => Methylglyoxal. Glycerone phosphate <=> Methylglyoxal + Orthophosphate (R01016, EC 4.2.3.3). Catalysed by methylglyoxal synthase: mgsA (JJJ10_18245).
  Methylglyoxal => Hydroxyacetone. Methylglyoxal + NADPH + H+ <=> Hydroxyacetone + NADP+ (R02528, EC 1.1.1.-). Catalysed by NADP-dependent alcohol dehydrogenase: yqhD (JJJ10_03670).
  Hydroxyacetone => Propane-1,2-diol. Propane-1,2-diol + NAD+ <=> Hydroxyacetone + NADH + H+ (R10717, EC 1.1.1.6). Catalysed by glycerol dehydrogenase: JJJ10_03385, JJJ10_27000.
  Propane-1,2-diol <=> (S)-Lactaldehyde. Propane-1,2-diol + NAD+ <=> (S)-Lactaldehyde + NADH + H+ (R02257, EC 1.1.1.77). Catalysed by lactaldehyde reductase: fucO (JJJ10_06110).
  Methylglyoxal => Hydroxyacetone. Methylglyoxal + NADH + H+ <=> Hydroxyacetone + NAD+ (R10718, EC 1.1.1.-). Catalysed by methylglyoxal reductase: JJJ10_16490.
  (S)-Lactaldehyde <=> Methylglyoxal. (S)-Lactaldehyde + NAD+ <=> Methylglyoxal + NADH + H+ (R10715, EC 1.1.1.6). Catalysed by glycerol dehydrogenase: JJJ10_03385, JJJ10_27000.
  Propane-1,2-diol => Propanal. Propane-1,2-diol <=> Propanal + H2O (R02376, EC 4.2.1.28). Catalysed by propanediol dehydratase large subunit: pduC (JJJ10_05485); propanediol dehydratase medium subunit: pduD (JJJ10_05480); propanediol dehydratase small subunit: pduE (JJJ10_05475).
  Propanal => Propane-1-ol. Propane-1-ol + NAD+ <=> Propanal + NADH + H+ (R02377, EC 1.1.1.202). Catalysed by 1-propanol dehydrogenase: pduQ (JJJ10_05425).
  Propanal => Propanoyl-CoA. Propanal + NAD+ + CoA <=> Propanoyl-CoA + NADH + H+ (R09097, EC 1.2.1.87). Catalysed by propionaldehyde dehydrogenase: pduP (JJJ10_05430).
  (S)-Lactate <=> Lactoyl-CoA. Lactoyl-CoA + Propanoate <=> (S)-Lactate + Propanoyl-CoA (R01449, EC 2.8.3.1). Catalysed by propionate CoA-transferase: JJJ10_04910.
